Pathway: Glutathione metabolism - Corynebacterium atypicum
KEGG pathway cax00480
Organism: Corynebacterium atypicum (Prokaryotes > Bacteria > Actinomycetota > Corynebacterium)
The steps and any description are KEGG's general ones. This genome's genes are matched to them by orthology.
Class: Metabolism > Metabolism of other amino acids

Reactions
  L-Glutamate => gamma-L-Glutamyl-L-cysteine. ATP + L-Glutamate + L-Cysteine <=> ADP + Orthophosphate + gamma-L-Glutamyl-L-cysteine (R00894, EC 6.3.2.2). Catalysed by glutamate---cysteine ligase / carboxylate-amine ligase: CATYP_09205.
  5-Oxoproline => L-Glutamate. ATP + 5-Oxoproline + 2 H2O <=> ADP + Orthophosphate + L-Glutamate (R00251, EC 3.5.2.9). Catalysed by 5-oxoprolinase (ATP-hydrolysing) subunit A: CATYP_00800.
  Cys-Gly => Glycine + L-Cysteine. Cys-Gly + H2O <=> L-Cysteine + Glycine (R00899, EC 3.4.11.2). Catalysed by aminopeptidase N: CATYP_08240.
  R-S-Cysteinylglycine => S-Substituted L-cysteine + Glycine. R-S-Cysteinylglycine + H2O <=> S-Substituted L-cysteine + Glycine (R04951, EC 3.4.11.2). Catalysed by aminopeptidase N: CATYP_08240.
  NADP+ => NADPH. Isocitrate + NADP+ <=> 2-Oxoglutarate + CO2 + NADPH + H+ (R00267, EC 1.1.1.42). Catalysed by isocitrate dehydrogenase: CATYP_02500.
  NADP+ => NADPH. 6-Phospho-D-gluconate + NADP+ <=> D-Ribulose 5-phosphate + CO2 + NADPH + H+ (R01528, EC 1.1.1.44). Catalysed by 6-phosphogluconate dehydrogenase: CATYP_05445.
  NADP+ => NADPH. beta-D-Glucose 6-phosphate + NADP+ <=> D-Glucono-1,5-lactone 6-phosphate + NADPH + H+ (R02736, EC 1.1.1.363, 1.1.1.49). Catalysed by glucose-6-phosphate 1-dehydrogenase: CATYP_05005.
